AGORA2 Brachyspira aalborgi PC390II: Lysine metabolism
Organism: Brachyspira aalborgi PC390II
5 reactions and 5 genes.

reaction | equation | compartment | EC | gene rule | PMID
ACEDIPIT: Acetyl-L,L-diaminopimelate aminotransferase | 2-Oxoglutarate + N6-Acetyl-LL-2,6-diaminoheptanedioate <=> N Acetyl L 2 amino 6 oxopimelate + L-glutamate | cytosol | 2.6.1.- | Brachyspira_aalborgi_PC390II__.RAST.CDS.812 | -
DAPDAi: N-acetyl-L,L-diaminopimelate deacetylase irreversible | H2O + N6-Acetyl-LL-2,6-diaminoheptanedioate => LL-2,6-Diaminoheptanedioate + Acetate | cytosol | - | Brachyspira_aalborgi_PC390II__.RAST.CDS.223 or Brachyspira_aalborgi_PC390II__.RAST.CDS.1658 | -
DAPE: diaminopimelate epimerase | LL-2,6-Diaminoheptanedioate <=> meso-2,6-Diaminoheptanedioate | cytosol | 5.1.1.7 | Brachyspira_aalborgi_PC390II__.RAST.CDS.1963 | -
DAPDC: diaminopimelate decarboxylase | meso-2,6-Diaminoheptanedioate + H+ => CO2 + L-lysine | cytosol | 4.1.1.20 | Brachyspira_aalborgi_PC390II__.RAST.CDS.730 | -
L2A6ODs: L-2-Amino-6-oxopimelate conversion to 2,3,4,5-Tetrahydrodipicolinate (spontaneous) | L-2-Amino-6-oxopimelate => H2O + H+ + 2,3,4,5-Tetrahydrodipicolinate | cytosol | - | - | -